A KEGG organism pathway
Organism: Miniopterus natalensis (Natal long-fingered bat) (Eukaryotes > Animals > Mammals > Chiroptera)
Derived from the reference map by orthology, which does not show that the pathway is active here.

[Interactions and regulation (reference wiring, genes placed by orthology)]
  Tetrahydrobiopterin is linked to NOS3 (relation type not given).
  NOS3 activates Nitric oxide.
  Heparan sulfate/Chondroitin sulfate/Hyaluronate binds GPC1 group (GPC1, SDC1, SDC2, SDC4).
  GPC1 group indirectly activates the complex of NOS3 + CAV1/CAV2/CAV3 + CALML4 group (CALML4, CALM1, CALM3, CALML6, CALML3, CALML5, CALM2) + HSP90AA1/HSP90AB1/HSP90B1.
  Calcium cation indirectly activates NOS3.
  KEAP1 dissociates from NFE2L2.
  NFE2L2 induces expression of HMOX1, MGST1 group (MGST1, GSTA4, GSTT4, MGST2, GSTO2, GSTO1, MGST3, GSTM3, GSTP1, 107525824 [GST], 107525825 [GST], 107525831 [GST], 107530525 [GST], 107530526 [GST], 107530527 [GST], 107545231 [GST], 107537399 [GSTP]), NQO1, SQSTM1, TXN/TXN2, NOS3, NPPC, ASS1, THBD and PLAT.
  PECAM1 indirectly activates PIK3CB group (PIK3CB, PIK3CD, PIK3CA, PIK3R3, PIK3R1, PIK3R2).
  PIK3CB group indirectly activates AKT3/AKT2/AKT1 and ITGA2B/ITGAV/ITGB3.
  AKT3/AKT2/AKT1 activates NOS3 by phosphorylation.
  ITGA2B/ITGAV/ITGB3 activates SRC.
  SRC activates PTK2 by phosphorylation.
  PTK2 indirectly activates AKT3/AKT2/AKT1.
  PTK2 activates ARHGEF2.
  ARHGEF2 activates RHOA.
  RHOA activates ACTB/ACTG1.
  The complex of CDH5 + KDR + CTNNB1 indirectly activates PRKAA2/PRKAA1 and PIK3CB group.
  MAP2K5 activates MAPK7 by phosphorylation.
  MAPK7 activates NFE2L2 by phosphorylation.
  MEF2A/MEF2C induces expression of KLF2.
  KLF2 induces expression of HMOX1, MGST1 group, NQO1, SQSTM1, TXN/TXN2, NOS3, NPPC, ASS1, THBD and PLAT.
  KLF2 binds NFKB1/RELA.
  NFKB1/RELA induces expression of MMP2/MMP9, CTSL/107543082 [CTSL], 107532582 [CCL2], VCAM1, ICAM1, TNF, IL1A/IL1B, IFNG, PDGFA/PDGFB, EDN1 and VEGFA.
  NFE2L2 indirectly activates DUSP1.
  DUSP1 inhibits MAPK8/MAPK9/MAPK10 and MAPK12 group (MAPK12, MAPK11, MAPK13, MAPK14) by phosphorylation.
  MAPK12 group activates FOS/JUN by phosphorylation.
  FOS/JUN induces expression of MMP2/MMP9, CTSL/107543082 [CTSL], 107532582 [CCL2], VCAM1, ICAM1, TNF, IL1A/IL1B, IFNG, PDGFA/PDGFB, EDN1 and VEGFA.
  MAPK8/MAPK9/MAPK10 activates FOS/JUN by phosphorylation.
  The complex of CDH5 + PECAM1 + KDR indirectly activates ITGAV/ITGB3.
  ITGAV/ITGB3 indirectly activates NFKB1/RELA.
  TNFRSF1A indirectly activates MAP3K7 and MAP3K5.
  MAP3K7 activates IKBKG/CHUK/IKBKB by phosphorylation.
  IKBKG/CHUK/IKBKB indirectly activates NFKB1/RELA.
  MAP3K5 activates MAP2K4/MAP2K7 and MAP2K4/MAP2K6 by phosphorylation.
  MAP2K4/MAP2K6 activates MAPK12 group by phosphorylation.
  MAP2K4/MAP2K7 activates MAPK8/MAPK9/MAPK10 by phosphorylation.
  IL1R1/IL1R2 indirectly activates MAP3K7 and MAP3K5.
  TP53/107538830 [TP53] binds SUMO1/SUMO2/SUMO3.
  BMP4 activates BMPR2 group (BMPR2, ACVR2A, ACVR2B, ACVR1, BMPR1A, BMPR1B).
  BMPR2 group indirectly activates the complex of NOX1 + CYBA + NCF1 + NCF2 + RAC1/RAC2/RAC3.
  The complex of NOX1 + CYBA + NCF1 + NCF2 + RAC1/RAC2/RAC3 indirectly activates Superoxide.
  Peroxynitrite indirectly activates PRKCZ.
  PRKCZ inhibits MAPK7 by phosphorylation.
  PRKCZ binds PIAS4.
  The complex of PIAS4 + PRKCZ activates the complex of TP53/107538830 [TP53] + SUMO1/SUMO2/SUMO3.
  TP53/107538830 [TP53] indirectly inhibits BCL2.

[Genes]
  NQO1 (107527912): NAD(P)H dehydrogenase [quinone] 1 [K00355; EC 1.6.5.2]
  HMOX1 (107545379): heme oxygenase 1 [K00510; EC 1.14.14.18]
  MGST1 (107525285): microsomal glutathione S-transferase 1 [K00799; EC 2.5.1.18]
  GSTA4 (107525820): glutathione S-transferase A4 [K00799; EC 2.5.1.18]
  107525824: glutathione S-transferase alpha-4-like [K00799; EC 2.5.1.18]
  107525825: glutathione S-transferase A2-like [K00799; EC 2.5.1.18]
  107525831: glutathione S-transferase A2 [K00799; EC 2.5.1.18]
  GSTT4 (107530448): glutathione S-transferase theta-4-like [K00799; EC 2.5.1.18]
  107530525: glutathione S-transferase theta-1 [K00799; EC 2.5.1.18]
  107530526: glutathione S-transferase theta-1-like [K00799; EC 2.5.1.18]
  107530527: glutathione S-transferase theta-2B-like [K00799; EC 2.5.1.18]
  MGST2 (107534914): microsomal glutathione S-transferase 2 isoform X1 [K00799; EC 2.5.1.18]
  GSTO2 (107536433): glutathione S-transferase omega-2-like [K00799; EC 2.5.1.18]
  GSTO1 (107536478): glutathione S-transferase omega-1 [K00799; EC 2.5.1.18]
  MGST3 (107537949): microsomal glutathione S-transferase 3 [K00799; EC 2.5.1.18]
  107545231: glutathione S-transferase Mu 1-like [K00799; EC 2.5.1.18]
  GSTM3 (107545232): glutathione S-transferase Mu 3 [K00799; EC 2.5.1.18]
  PIK3CB (107532628): phosphatidylinositol 4,5-bisphosphate 3-kinase catalytic subunit beta isoform isoform X1 [K00922; EC 2.7.1.153]
  PIK3CD (107538463): phosphatidylinositol 4,5-bisphosphate 3-kinase catalytic subunit delta isoform [K00922; EC 2.7.1.153]
  PIK3CA (107541106): phosphatidylinositol 4,5-bisphosphate 3-kinase catalytic subunit alpha isoform [K00922; EC 2.7.1.153]
  PLAT (107523945): tissue-type plasminogen activator [K01343; EC 3.4.21.68]
  107543082: cathepsin L1 [K01365; EC 3.4.22.15]
  CTSL (107544923): cathepsin L1 [K01365; EC 3.4.22.15]
  MMP2 (107543503): 72 kDa type IV collagenase [K01398; EC 3.4.24.24]
  MMP9 (107530893): matrix metalloproteinase-9 [K01403; EC 3.4.24.35]
  ASS1 (107524648): argininosuccinate synthase [K01940; EC 6.3.4.5]
  CTNNB1 (107524266): catenin beta-1 [K02105]
  BCL2 (107545431): apoptosis regulator Bcl-2 [K02161]
  CALML4 (107525969): calmodulin-like protein 4 [K02183]
  CALM1 (107531584): calmodulin [K02183]
  CALM3 (107536794): calmodulin [K02183]
  CALML6 (107540147): calmodulin-like protein 6 [K02183]
  CALML3 (107542429): calmodulin-like protein 3 [K02183]
  CALML5 (107542435): calmodulin-like protein 5 [K02183]
  CALM2 (107544318): calmodulin isoform X1 [K02183]
  NFKB1 (107545508): nuclear factor NF-kappa-B p105 subunit isoform X1 [K02580]
  PIK3R3 (107526728): phosphatidylinositol 3-kinase regulatory subunit gamma [K02649]
  PIK3R1 (107529317): phosphatidylinositol 3-kinase regulatory subunit alpha isoform X1 [K02649]
  PIK3R2 (107535325): phosphatidylinositol 3-kinase regulatory subunit beta [K02649]
  TNF (107538974): tumor necrosis factor [K03156]
  TNFRSF1A (107544039): tumor necrosis factor receptor superfamily member 1A [K03158]
  TXN (107537627): thioredoxin [K03671]
  TXN2 (107544767): thioredoxin, mitochondrial isoform X1 [K03671]
  THBD (107536268): thrombomodulin [K03907]
  HSP90AA1 (107536502): heat shock protein HSP 90-alpha [K04079]
  HSP90AB1 (107536915): heat shock protein HSP 90-beta [K04079]
  PDGFA (107543141): platelet-derived growth factor subunit A [K04359]
  FOS (107533821): LOW QUALITY PROTEIN: proto-oncogene c-Fos [K04379]
  IL1A (107528654): interleukin-1 alpha [K04383]
  IL1R1 (107532712): interleukin-1 receptor type 1 isoform X1 [K04386]
  IL1R2 (107532703): LOW QUALITY PROTEIN: interleukin-1 receptor type 2 [K04387]
  RAC1 (107537599): LOW QUALITY PROTEIN: ras-related C3 botulinum toxin substrate 1 [K04392]
  MAP3K5 (107530984): mitogen-activated protein kinase kinase kinase 5 [K04426; EC 2.7.11.25]
  MAP3K7 (107533446): mitogen-activated protein kinase kinase kinase 7 isoform X1 [K04427; EC 2.7.11.25]
  MAP2K4 (107544551): dual specificity mitogen-activated protein kinase kinase 4 [K04430; EC 2.7.12.2]
  MAP2K7 (107529906): dual specificity mitogen-activated protein kinase kinase 7 isoform X1 [K04431; EC 2.7.12.2]
  MAP2K6 (107528394): dual specificity mitogen-activated protein kinase kinase 6 isoform X1 [K04433; EC 2.7.12.2]
  MAPK8 (107527953): mitogen-activated protein kinase 8 isoform X1 [K04440; EC 2.7.11.24]
  MAPK9 (107528432): mitogen-activated protein kinase 9 isoform X1 [K04440; EC 2.7.11.24]
  MAPK10 (107537133): mitogen-activated protein kinase 10 isoform X1 [K04440; EC 2.7.11.24]
  MAPK12 (107536041): mitogen-activated protein kinase 12 [K04441; EC 2.7.11.24]
  MAPK11 (107536051): mitogen-activated protein kinase 11 [K04441; EC 2.7.11.24]
  MAPK13 (107545565): mitogen-activated protein kinase 13 [K04441; EC 2.7.11.24]
  MAPK14 (107545613): mitogen-activated protein kinase 14 isoform X1 [K04441; EC 2.7.11.24]
  JUN (107536966): transcription factor AP-1 [K04448]
  107538830: LOW QUALITY PROTEIN: cellular tumor antigen p53-like [K04451]
  TP53 (107544572): cellular tumor antigen p53 [K04451]
  MEF2C (107535021): myocyte-specific enhancer factor 2C isoform X1 [K04454]
  AKT3 (107528331): RAC-gamma serine/threonine-protein kinase isoform X1 [K04456; EC 2.7.11.1]
  AKT2 (107534199): RAC-beta serine/threonine-protein kinase isoform X1 [K04456; EC 2.7.11.1]
  AKT1 (107542383): RAC-alpha serine/threonine-protein kinase [K04456; EC 2.7.11.1]
  MAP2K5 (107525835): dual specificity mitogen-activated protein kinase kinase 5 isoform X1 [K04463; EC 2.7.12.2]
  MAPK7 (107524519): mitogen-activated protein kinase 7 [K04464; EC 2.7.11.24]
  CHUK (107542599): inhibitor of nuclear factor kappa-B kinase subunit alpha isoform X1 [K04467; EC 2.7.11.10]
  RHOA (107529450): transforming protein RhoA [K04513]
  IL1B (107528631): interleukin-1 beta [K04519]
  BMP4 (107525879): bone morphogenetic protein 4 [K04662]
  ACVR2A (107531463): activin receptor type-2A [K04670; EC 2.7.11.30]
  BMPR2 (107533955): bone morphogenetic protein receptor type-2 isoform X1 [K04671; EC 2.7.11.30]
  BMPR1A (107538481): bone morphogenetic protein receptor type-1A [K04673; EC 2.7.11.30]
  ACVR1 (107529258): activin receptor type-1 isoform X1 [K04675; EC 2.7.11.30]
  IFNG (107527227): interferon gamma [K04687]
  RELA (107533544): transcription factor p65 [K04735]
  TRPV4 (107528485): transient receptor potential cation channel subfamily V member 4 [K04973]
  KDR (107532764): vascular endothelial growth factor receptor 2 isoform X1 [K05098; EC 2.7.10.1]
  VEGFA (107536886): vascular endothelial growth factor A isoform X1 [K05448]
  NFE2L2 (107533987): nuclear factor erythroid 2-related factor 2 isoform X1 [K05638]
  ACTB (107537600): actin, cytoplasmic 1 [K05692]
  ACTG1 (107539076): actin, cytoplasmic 2 [K05692]
  SRC (107542143): proto-oncogene tyrosine-protein kinase Src [K05704; EC 2.7.10.2]
  PTK2 (107533206): focal adhesion kinase 1 isoform X1 [K05725; EC 2.7.10.2]
  SDC1 (107546364): syndecan-1 [K06257]
  CAV1 (107528537): caveolin-1 [K06278]
  PECAM1 (107530700): platelet endothelial cell adhesion molecule isoform X1 [K06471]
  ITGA2B (107528854): integrin alpha-IIb [K06476]
  ITGAV (107536679): integrin alpha-V isoform X1 [K06487]
  ICAM1 (107533247): intercellular adhesion molecule 1 [K06490]
  ITGB3 (107530883): integrin beta-3 [K06493]
  VCAM1 (107530679): vascular cell adhesion protein 1 [K06527]
  CDH5 (107537188): cadherin-5 [K06533]
  PRKAA2 (107530645): 5'-AMP-activated protein kinase catalytic subunit alpha-2 [K07198; EC 2.7.11.31]
  PRKAA1 (107545893): 5'-AMP-activated protein kinase catalytic subunit alpha-1 [K07198; EC 2.7.11.31]
  IKBKB (107523913): inhibitor of nuclear factor kappa-B kinase subunit beta isoform X1 [K07209; EC 2.7.11.10]
  IKBKG (107544156): NF-kappa-B essential modulator [K07210]
  RAC2 (107545262): ras-related C3 botulinum toxin substrate 2 [K07860]
  RAC3 (107539040): ras-related C3 botulinum toxin substrate 3 [K07861]
  NOX1 (107524025): NADPH oxidase 1 [K08008]
  CYBA (107525738): LOW QUALITY PROTEIN: cytochrome b-245 light chain [K08009]
  NCF2 (107546280): neutrophil cytosolic factor 2 [K08010]
  NCF1 (107546691): neutrophil cytosol factor 1 [K08011]
  GPC1 (107530037): glypican 1 [K08107]
  MEF2A (107527685): myocyte-specific enhancer factor 2A isoform X1 [K09260]
  HSP90B1 (107545155): endoplasmin [K09487]
  KEAP1 (107533297): kelch-like ECH-associated protein 1 [K10456]
  SUMO1 (107533952): small ubiquitin-related modifier 1 [K12160]
  SUMO2 (107536610): small ubiquitin-related modifier 2 [K12160]
  SUMO3 (107537455): small ubiquitin-related modifier 3 [K12160]
  NPPC (107530741): C-type natriuretic peptide [K12336]
  NPPC (107530742): C-type natriuretic peptide-like [K12336]
  ARHGEF2 (107543816): rho guanine nucleotide exchange factor 2 isoform X1 [K12791]
  CAV2 (107528527): caveolin-2 [K12958]
  CAV3 (107534781): caveolin-3 [K12959]
  NOS3 (107524933): nitric oxide synthase, endothelial [K13242; EC 1.14.13.39]
  BMPR1B (107531931): bone morphogenetic protein receptor type-1B isoform X1 [K13578; EC 2.7.11.30]
  ACVR2B (107524303): activin receptor type-2B [K13596; EC 2.7.11.30]
  SQSTM1 (107528430): sequestosome-1 isoform X1 [K14381]
  107532582: C-C motif chemokine 2-like [K14624]
  PIAS4 (107525640): E3 SUMO-protein ligase PIAS4 isoform X1 [K16065; EC 2.3.2.27]
  SDC2 (107526147): syndecan-2 [K16336]
  SDC4 (107530912): syndecan-4 isoform X1 [K16338]
  EDN1 (107530403): endothelin-1 [K16366]
  PDGFB (107531241): platelet-derived growth factor subunit B [K17386]
  KLF2 (107534284): Krueppel-like factor 2 [K17845]
  PRKCZ (107540144): protein kinase C zeta type [K18952; EC 2.7.11.13]
  DUSP1 (107535716): dual specificity protein phosphatase 1 [K21278; EC 3.1.3.16, 3.1.3.48]
  GSTP1 (107537398): LOW QUALITY PROTEIN: glutathione S-transferase P [K23790; EC 2.5.1.18]
  107537399: glutathione S-transferase P [K23790; EC 2.5.1.18]

Name of this pathway: Fluid shear stress and atherosclerosis - Miniopterus natalensis (Natal long-fingered bat)
KEGG pathway mna05418
Class: Human Diseases > Cardiovascular disease
